PpGpp biosynthesis in Kocuria sediminis

Class: Purine metabolism. Proteins placed by automatic annotation (unreviewed entries).

Sub-pathway: ppGpp from GTP
Step 1 of 2: GTP diphosphokinase (EC 2.7.6.5). Genes: GMA12_06445 (A0A6N8GJ70)
  GTP + ATP = guanosine 3'-diphosphate 5'-triphosphate + AMP [RHEA:22088]
